Organism: Hyalella azteca. Proteins placed by automatic annotation (unreviewed entries).

Member: alpha-1,3-mannosyl-glycoprotein 2-beta-N-acetylglucosaminyltransferase (EC 2.4.1.101). Genes: LOC108665160 (A0A8B7N2D2), LOC108668062 (A0A8B7NAS5), LOC108668471 (A0A8B7NC58), LOC108669197 (A0A8B7NEF3), LOC108669803 (A0A8B7NGE7), LOC108679037 (A0A8B7PA57), LOC108681447 (A0A8B7PII4), LOC108681448 (A0A8B7PJ05), LOC108682793 (A0A8B7PPZ1)
  N(4)-(alpha-D-Man-(1->3)-[alpha-D-Man-(1->3)-[alpha-D-Man-(1->6)]-alpha-D-Man-(1->6)]-beta-D-Man-(1->4)-beta-D-GlcNAc-(1->4)-beta-D-GlcNAc)-L-asparaginyl-[protein] (N-glucan mannose isomer 5A1,2) + UDP-N-acetyl-alpha-D-glucosamine = N(4)-{beta-D-GlcNAc-(1->2)-alpha-D-Man-(1->3)-[alpha-D-Man-(1->3)-[alpha-D-Man-(1->6)]-alpha-D-Man-(1->6)]-beta-D-Man-(1->4)-beta-D-GlcNAc-(1->4)-beta-D-GlcNAc}-L-asparaginyl-[protein] + UDP + H(+) [RHEA:11456]
Member: alpha-1,3-mannosyl-glycoprotein 2-beta-N-acetylglucosaminyltransferase (EC 2.4.1.101). Genes: LOC108676957 (A0A8B7P673)
  N(4)-(alpha-D-Man-(1->3)-[alpha-D-Man-(1->3)-[alpha-D-Man-(1->6)]-alpha-D-Man-(1->6)]-beta-D-Man-(1->4)-beta-D-GlcNAc-(1->4)-beta-D-GlcNAc)-L-asparaginyl-[protein] (N-glucan mannose isomer 5A1,2) + UDP-N-acetyl-alpha-D-glucosamine = N(4)-{beta-D-GlcNAc-(1->2)-alpha-D-Man-(1->3)-[alpha-D-Man-(1->3)-[alpha-D-Man-(1->6)]-alpha-D-Man-(1->6)]-beta-D-Man-(1->4)-beta-D-GlcNAc-(1->4)-beta-D-GlcNAc}-L-asparaginyl-[protein] + UDP + H(+) [RHEA:11456]
  3-O-(alpha-D-mannosyl)-L-threonyl-[protein] + UDP-N-acetyl-alpha-D-glucosamine = 3-O-(N-acetyl-beta-D-glucosaminyl-(1->2)-alpha-D-mannosyl)-L-threonyl-[protein] + UDP + H(+) [RHEA:54128]
Member: alpha-1,6-mannosyl-glycoprotein 2-beta-N-acetylglucosaminyltransferase (EC 2.4.1.143). Genes: LOC108666182 (A0A8B7N3T4), LOC108674922 (A0A8B7NX72)
  an N(4)-{beta-D-GlcNAc-(1->2)-alpha-D-Man-(1->3)-[alpha-D-Man-(1->6)]-beta-D-Man-(1->4)-beta-D-GlcNAc-(1->4)-beta-D-GlcNAc}-L-asparaginyl-[protein] + UDP-N-acetyl-alpha-D-glucosamine = N(4)-{beta-D-GlcNAc-(1->2)-alpha-D-Man-(1->3)-[beta-D-GlcNAc-(1->2)-alpha-D-Man-(1->6)]-beta-D-Man-(1->4)-beta-D-GlcNAc-(1->4)-beta-D-GlcNAc}-L-asparaginyl-[protein] + UDP + H(+) [RHEA:12941]
Member: UDP-N-acetylglucosamine--dolichyl-phosphate N-acetylglucosaminephosphotransferase (EC 2.7.8.15). Genes: LOC108677649 (A0A8B7P8A6)
  a di-trans,poly-cis-dolichyl phosphate + UDP-N-acetyl-alpha-D-glucosamine = an N-acetyl-alpha-D-glucosaminyl-diphospho-di-trans,poly-cis-dolichol + UMP [RHEA:13289]
Member: dolichyl-phosphate-mannose--protein mannosyltransferase (EC 2.4.1.109). Genes: LOC108666826 (A0A8B7N6J9), LOC108667605 (A0A8B7N9S0), LOC108670263 (A0A8B7NHU3), LOC108679973 (A0A8B7PDM8), LOC108679971 (A0A8B7PFW8)
  a di-trans,poly-cis-dolichyl beta-D-mannosyl phosphate + L-seryl-[protein] = 3-O-(alpha-D-mannosyl)-L-seryl-[protein] + a di-trans,poly-cis-dolichyl phosphate + H(+) [RHEA:17377]
  a di-trans,poly-cis-dolichyl beta-D-mannosyl phosphate + L-threonyl-[protein] = 3-O-(alpha-D-mannosyl)-L-threonyl-[protein] + a di-trans,poly-cis-dolichyl phosphate + H(+) [RHEA:53396]
Member: dolichyl-phosphate beta-D-mannosyltransferase (EC 2.4.1.83). Genes: LOC108668797 (A0A8B7ND61)
  a di-trans,poly-cis-dolichyl phosphate + GDP-alpha-D-mannose = a di-trans,poly-cis-dolichyl beta-D-mannosyl phosphate + GDP [RHEA:21184]
Member: dolichyl-diphosphooligosaccharide--protein glycotransferase (EC 2.4.99.18). Genes: LOC108668179 (A0A8B7NB63), LOC108670747 (A0A8B7NJB1)
  a di-trans,poly-cis-dolichyl diphosphooligosaccharide + L-asparaginyl-[protein] = N(4)-(oligosaccharide-(1->4)-N-acetyl-beta-D-glucosaminyl-(1->4)-N-acetyl-beta-D-glucosaminyl)-L-asparaginyl-[protein] + a di-trans,poly-cis-dolichyl diphosphate + H(+) [RHEA:22980]
Member: galactosylgalactosylxylosylprotein 3-beta-glucuronosyltransferase (EC 2.4.1.135). Genes: LOC108664975 (A0A8B7N102), LOC108665114 (A0A8B7N1A0), LOC108667565 (A0A8B7N8C7), LOC108667426 (A0A8B7N9I5), LOC108668172 (A0A8B7NB53), LOC108674071 (A0A8B7NUM1), LOC108674545 (A0A8B7NW38), LOC108680800 (A0A8B7PGC6)
  3-O-(beta-D-galactosyl-(1->3)-beta-D-galactosyl-(1->4)-beta-D-xylosyl)-L-seryl-[protein] + UDP-alpha-D-glucuronate = 3-O-(beta-D-GlcA-(1->3)-beta-D-Gal-(1->3)-beta-D-Gal-(1->4)-beta-D-Xyl)-L-seryl-[protein] + UDP + H(+) [RHEA:24168]
Member: GDP-Man:Man2GlcNAc2-PP-dolichol alpha-1,6-mannosyltransferase (EC 2.4.1.257); GDP-Man:Man1GlcNAc2-PP-dolichol alpha-1,3-mannosyltransferase (EC 2.4.1.132). Genes: LOC108674391 (A0A8B7NVL6)
  an alpha-D-Man-(1->3)-beta-D-Man-(1->4)-beta-D-GlcNAc-(1->4)-alpha-D-GlcNAc-diphospho-di-trans,poly-cis-dolichol + GDP-alpha-D-mannose = an alpha-D-Man-(1->3)-[alpha-D-Man-(1->6)]-beta-D-Man-(1->4)-beta-D-GlcNAc-(1->4)-alpha-D-GlcNAc-diphospho-di-trans,poly-cis-dolichol + GDP + H(+) [RHEA:29519]
  a beta-D-Man-(1->4)-beta-D-GlcNAc-(1->4)-alpha-D-GlcNAc-diphospho-di-trans,poly-cis-dolichol + GDP-alpha-D-mannose = an alpha-D-Man-(1->3)-beta-D-Man-(1->4)-beta-D-GlcNAc-(1->4)-alpha-D-GlcNAc-diphospho-di-trans,poly-cis-dolichol + GDP + H(+) [RHEA:29515]
Member: GDP-Man:Man3GlcNAc2-PP-dolichol alpha-1,2-mannosyltransferase (EC 2.4.1.131). Genes: LOC108672551 (A0A8B7NPU2)
  an alpha-D-Man-(1->3)-[alpha-D-Man-(1->6)]-beta-D-Man-(1->4)-beta-D-GlcNAc-(1->4)-alpha-D-GlcNAc-diphospho-di-trans,poly-cis-dolichol + 2 GDP-alpha-D-mannose = an alpha-D-Man-(1->2)-alpha-D-Man-(1->2)-alpha-D-Man-(1->3)-[alpha-D-Man-(1->6)]-beta-D-Man-(1->4)-beta-D-GlcNAc-(1->4)-alpha-D-GlcNAc-diphospho-di-trans,poly-cis-dolichol + 2 GDP + 2 H(+) [RHEA:29523]
Member: dolichyl-P-Man:Man7GlcNAc2-PP-dolichol alpha-1,6-mannosyltransferase (EC 2.4.1.260). Genes: LOC108665558 (A0A8B7N315)
  an alpha-D-Man-(1->2)-alpha-D-Man-(1->2)-alpha-D-Man-(1->3)-[alpha-D-Man-(1->2)-alpha-D-Man-(1->3)-alpha-D-Man-(1->6)]-beta-D-Man-(1->4)-beta-D-GlcNAc-(1->4)-alpha-D-GlcNAc-diphospho-di-trans,poly-cis-dolichol + a di-trans,poly-cis-dolichyl beta-D-mannosyl phosphate = an alpha-D-Man-(1->2)-alpha-D-Man-(1->2)-alpha-D-Man-(1->3)-[alpha-D-Man-(1->2)-alpha-D-Man-(1->3)-[alpha-D-Man-(1->6)]-alpha-D-Man-(1->6)]-beta-D-Man-(1->4)-beta-D-GlcNAc-(1->4)-alpha-D-GlcNAc-diphospho-di-trans,poly-cis-dolichol + a di-trans,poly-cis-dolichyl phosphate + H(+) [RHEA:29535]
Member. Genes: LOC108674593 (A0A8B7NWE8), LOC108680058 (A0A8B7PE77), LOC108681511 (A0A8B7PIQ1), LOC108681515 (A0A8B7PKU6)
  3-O-[beta-D-Xyl-(1->4)-Rib-ol-P-Rib-ol-P-3-beta-D-GalNAc-(1->3)-beta-D-GlcNAc-(1->4)-(O-6-P-alpha-D-Man)]-Thr-[protein] + UDP-alpha-D-glucuronate = 3-O-[beta-D-GlcA-(1->3)-beta-D-Xyl-(1->4)-Rib-ol-P-Rib-ol-P-3-beta-D-GalNAc-(1->3)-beta-D-GlcNAc-(1->4)-(O-6-P-alpha-D-Man)]-Thr-[protein] + UDP + H(+) [RHEA:46860]
Member: polypeptide N-acetylgalactosaminyltransferase (EC 2.4.1.41). Genes: LOC108668352 (A0A8B7NBQ4), LOC108672244 (A0A8B7NNY1)
  L-threonyl-[protein] + UDP-N-acetyl-alpha-D-galactosamine = a 3-O-[N-acetyl-alpha-D-galactosaminyl]-L-threonyl-[protein] + UDP + H(+) [RHEA:52424]
  L-seryl-[protein] + UDP-N-acetyl-alpha-D-galactosamine = a 3-O-[N-acetyl-alpha-D-galactosaminyl]-L-seryl-[protein] + UDP + H(+) [RHEA:23956]
Member: ditrans,polycis-polyprenyl diphosphate synthase [(2E,6E)-farnesyl diphosphate specific] (EC 2.5.1.87). Genes: LOC108674141 (A0A8B7NUU9)
  n isopentenyl diphosphate + (2E,6E)-farnesyl diphosphate = a di-trans,poly-cis-polyprenyl diphosphate + n diphosphate [RHEA:53008]
Member: dolichyl-phosphate-mannose--protein mannosyltransferase (EC 2.4.1.109). Genes: LOC108674334 (A0A8B7NVK4), LOC108680297 (A0A8B7PEP4)
  a di-trans,poly-cis-dolichyl beta-D-mannosyl phosphate + L-threonyl-[protein] = 3-O-(alpha-D-mannosyl)-L-threonyl-[protein] + a di-trans,poly-cis-dolichyl phosphate + H(+) [RHEA:53396]
  a di-trans,poly-cis-dolichyl beta-D-mannosyl phosphate + L-seryl-[protein] = 3-O-(alpha-D-mannosyl)-L-seryl-[protein] + a di-trans,poly-cis-dolichyl phosphate + H(+) [RHEA:17377]
Member. Genes: LOC108682125 (A0A8B7PKL9)
  N(4)-(alpha-D-Man-(1->2)-alpha-D-Man-(1->2)-alpha-D-Man-(1->3)-[alpha-D-Man-(1->2)-alpha-D-Man-(1->3)-[alpha-D-Man-(1->2)-alpha-D-Man-(1->6)]-alpha-D-Man-(1->6)]-beta-D-Man-(1->4)-beta-D-GlcNAc-(1->4)-beta-D-GlcNAc)-L-asparaginyl-[protein] (N-glucan mannose isomer 9A1,2,3B1,2,3) + UDP-alpha-D-glucose = N(4)-(alpha-D-Glc-(1->3)-alpha-D-Man-(1->2)-alpha-D-Man-(1->2)-alpha-D-Man-(1->3)-[alpha-D-Man-(1->2)-alpha-D-Man-(1->3)-[alpha-D-Man-(1->2)-alpha-D-Man-(1->6)]-alpha-D-Man-(1->6)]-beta-D-Man-(1->4)-beta-D-GlcNAc-(1->4)-beta-D-GlcNAc)-L-asparaginyl-[protein] + UDP + H(+) [RHEA:61304]
Member: peptide-O-fucosyltransferase (EC 2.4.1.221). Genes: LOC108669932 (A0A8B7NGV9)
  L-seryl-[protein] + GDP-beta-L-fucose = 3-O-(alpha-L-fucosyl)-L-seryl-[protein] + GDP + H(+) [RHEA:63644]
  L-threonyl-[protein] + GDP-beta-L-fucose = 3-O-(alpha-L-fucosyl)-L-threonyl-[protein] + GDP + H(+) [RHEA:70491]
Other members. Genes: LOC108675733 (A0A6A0H2V2), LOC108664819 (A0A8B7MZK0), LOC108664722 (A0A8B7N028), LOC108664769 (A0A8B7N096), LOC108664691 (A0A8B7N0V3), LOC108664996 (A0A8B7N0X3), LOC108665652 (A0A8B7N247), LOC108667282 (A0A8B7N966), LOC108667546 (A0A8B7N9J9), LOC108667567 (A0A8B7N9K8), LOC108668145 (A0A8B7NB32), LOC108668289 (A0A8B7NBL1), LOC108668352 (A0A8B7NBQ7), LOC108669115 (A0A8B7NE59), LOC108669370 (A0A8B7NEY8), LOC108669286 (A0A8B7NF56), LOC108669776 (A0A8B7NGC2), LOC108670067 (A0A8B7NHA2), LOC108670160 (A0A8B7NHJ1), LOC108670266 (A0A8B7NHV2), LOC108670850 (A0A8B7NJK1), LOC108671073 (A0A8B7NK61), LOC108671074 (A0A8B7NK64), LOC108671248 (A0A8B7NLX2), LOC108671674 (A0A8B7NM33), LOC108672023 (A0A8B7NN66), LOC108673127 (A0A8B7NRN1), LOC108672777 (A0A8B7NSI4), LOC108673811 (A0A8B7NTT2), LOC108674003 (A0A8B7NUH5), LOC108674061 (A0A8B7NUL1), LOC108674130 (A0A8B7NUW0), LOC108673714 (A0A8B7NVW2), LOC108674689 (A0A8B7NWN6), LOC108674766 (A0A8B7NWQ3), LOC108674799 (A0A8B7NWW7), LOC108674804 (A0A8B7NWZ3), LOC108675490 (A0A8B7NZ10), LOC108675725 (A0A8B7NZP0), LOC108675726 (A0A8B7NZV1), LOC108676120 (A0A8B7P0M6), LOC108676138 (A0A8B7P0P6), LOC108676111 (A0A8B7P101), LOC108676677 (A0A8B7P2E6), LOC108676823 (A0A8B7P354), LOC108677107 (A0A8B7P3X2), LOC108677119 (A0A8B7P452), LOC108676301 (A0A8B7P472), LOC108677163 (A0A8B7P4D7), LOC108677478 (A0A8B7P5H7), LOC108677708 (A0A8B7P5P9), LOC108677847 (A0A8B7P6Y2), LOC108678108 (A0A8B7P711), LOC108678104 (A0A8B7P7L1), LOC108678358 (A0A8B7P7V5), LOC108678105 (A0A8B7P9T3), LOC108679064 (A0A8B7PA96), LOC108678420 (A0A8B7PAV0), LOC108679057 (A0A8B7PCT1), LOC108679851 (A0A8B7PDI9), LOC108680079 (A0A8B7PDW2), LOC108679972 (A0A8B7PF22), LOC108680918 (A0A8B7PGR5), LOC108681217 (A0A8B7PHS3), LOC108680766 (A0A8B7PI03), LOC108680802 (A0A8B7PI48), LOC108681315 (A0A8B7PIK6), LOC108681851 (A0A8B7PJS2), LOC108681218 (A0A8B7PJS4), LOC108682097 (A0A8B7PKJ3), LOC108682712 (A0A8B7PML0), LOC108682369 (A0A8B7PNK7), LOC108682847 (A0A8B7PNL2), LOC108682691 (A0A8B7PPN0)

Pathway: protein glycosylation (protein modification) in Hyalella azteca.
